Organism: Eucalyptus grandis
Source: EgrandisCyc enzyme list, placed on PMN pathways by enzyme name (computationally predicted pathway/genome database)

Reaction steps:
1. UDP-α-D-glucose + pelargonidin-3-O-β-D-glucoside => pelargonidin 3-O-sophoroside + UDP + H+ (EC 2.4.1.-)
   no enzyme is linked to this step in the database
2. UDP-β-L-rhamnose + pelargonidin-3-O-β-D-glucoside => pelargonidin-3-O-rutinoside + UDP + H+ (EC 2.4.1.-)
   no enzyme is linked to this step in the database
3. UDP-α-D-glucose + pelargonidin-3-O-rutinoside => pelargonidin-3-O-rutinoside-5-O-β-D-glucoside + UDP + H+ (EC 2.4.1.116)
   no enzyme is linked to this step in the database
4. pelargonidin-3-O-β-D-glucoside + UDP-α-D-glucose => pelargonidin-3,5-di-O-β-D-glucoside + UDP (EC 2.4.1)
   no enzyme is linked to this step in the database
5. pelargonidin-3-O-β-D-glucoside + malonyl-CoA => pelargonidin-3-O-(6-O-malonyl-β-D-glucoside) + coenzyme A (EC 2.3.1.171)
   no enzyme is linked to this step in the database
6. pelargonidin-3-O-β-D-glucoside + (E)-caffeoyl-CoA => pelargonidin 3-O-β-D-caffeoylglucoside + pelargonidin 3-O-β-D-caffeoylglucoside + coenzyme A (EC 2.3.1)
   enzyme: pelargonidin 3-O-glucoside 6''-O-caffeoyltransferase, encoded by Eucgr.J01263
7. (E)-4-coumaroyl-CoA + pelargonidin-3-O-β-D-glucoside => pelargonidin 3-O-β-D-p-coumaroylglucoside + coenzyme A (EC 2.3.1.-)
   enzyme: anthocyanidin 3-O-glucoside 6''-O-acyltransferase, encoded by Eucgr.G01521, Eucgr.H04686, Eucgr.G00511, Eucgr.G01520, Eucgr.G01530, Eucgr.G00905, Eucgr.G00510, Eucgr.G01526, Eucgr.G00903, Eucgr.G00911, Eucgr.G01531, Eucgr.G00900, Eucgr.G01529, Eucgr.G01532, Eucgr.G00910, Eucgr.G00912, Eucgr.G01522, Eucgr.G01528, Eucgr.G01524, Eucgr.G00906, Eucgr.A02203, Eucgr.A02205, Eucgr.L01904, Eucgr.F01762, Eucgr.F01763, Eucgr.L03541, Eucgr.L03415, Eucgr.L02665, Eucgr.L02810, Eucgr.H04684
   enzyme: pelargonidin 3-O-glucoside 6''-O-p-coumaroyltransferase, encoded by Eucgr.J01263
8. UDP-α-D-glucose + pelargonidin 3-O-β-D-caffeoylglucoside => bisdemalonylsalvianin + UDP (EC 2.4.1)
   no enzyme is linked to this step in the database
   follows step 6
9. pelargonidin-3,5-di-O-β-D-glucoside + (E)-caffeoyl-CoA => bisdemalonylsalvianin + coenzyme A (EC 2.3.1)
   enzyme: caffeoyl-CoA:pelargonidin-3,5-diglucoside-6''-O-acyltransferase, encoded by Eucgr.J01263
   follows step 4
10. bisdemalonylsalvianin + malonyl-CoA => coenzyme A + monodemalonylsalvianin (EC 2.3.1.172)
   no enzyme is linked to this step in the database
   follows step 8
11. monodemalonylsalvianin + malonyl-CoA => salvianin + coenzyme A (EC 2.3.1.214)
   no enzyme is linked to this step in the database

Genes (31): Eucgr.J01263, Eucgr.G01521, Eucgr.H04686, Eucgr.G00511, Eucgr.G01520, Eucgr.G01530, Eucgr.G00905, Eucgr.G00510, Eucgr.G01526, Eucgr.G00903, Eucgr.G00911, Eucgr.G01531, Eucgr.G00900, Eucgr.G01529, Eucgr.G01532, Eucgr.G00910, Eucgr.G00912, Eucgr.G01522, Eucgr.G01528, Eucgr.G01524, Eucgr.G00906, Eucgr.A02203, Eucgr.A02205, Eucgr.L01904, Eucgr.F01762, Eucgr.F01763, Eucgr.L03541, Eucgr.L03415, Eucgr.L02665, Eucgr.L02810, Eucgr.H04684

This is the pathway superpathway of anthocyanin biosynthesis (from pelargonidin 3-O-glucoside)

Identifier: PWY-5312
Pathway class: Anthocyanin Biosynthesis
Sub-pathways: pelargonidin conjugates biosynthesis; salvianin biosynthesis
Expected taxonomic range: Spermatophyta
Expected taxonomic range: Magnoliopsida
References: PMID 11809447, 10066805, 10845463, 12481098, 15842621, 15165190, 11905966, 751641, 11598135

Summary (from the reference record of this pathway):
General background: The superpathway of anthocyanin biosynthesis that originates from pelargonidin 3-O-glucoside comprises the formation of compounds such as salvianin, anthocyanidin sophoroside and pelargondin conjugates. Those anthocyanins contribute to the wide variation of flower colors in various species being likewise attractive for pollinating insects and floriculturists. Salvianin, the predominant anthocyanin causing the scarlet flower coloration of Salvia splendens has two malonyl groups linked to the 4" and 6"-hydroxyl groups of the 5-glucosyl moiety [PMID 11809447]. Its biosynthesis represents a species-specific variety of the decoration of pelargonin that involves glucosylation and aromatic and aliphatic acylation to increase stability, solubility and color variation of the chromophoric anthocyanins [PMID 10066805] [PMID 10845463]. Anthocyanins are produced in two distinguished sets of reactions, the first one (early-stage) leading to the first stable anthocyanidin, i.e. anthocyanidin-3-O-glucosides and the second one (late-stage) comprising further modification of those compounds such as glycosylation, acylation and methylation. These late-stage reactions are concerned with fine adjustment for a variety of floral color which is diverse and less understood than the steps involved in the early-stage reactions [PMID 10066805] [PMID 10845463]. The decoration of pelargonidin is typical for a variety of plants such as Perilla frutescens, Verbena hybrida, Silene dioica [PMID 10066805] and Dahlia variabilis [PMID 12481098]. Many of the above mentioned plants are characterized by anthocyanins that are intermediately 5-O-glucosylated. Antocyanidins often occur as sophoroside, i.e. a diglucoside that consists of glucose attached to the 2''-O-position of the 3-O-glucose moiety of anthocyanidins. The anthocyanidin that confers the bright blue color to Ipomoea nil (a member of the Convolvulacea) is a sophoroside that forms a complex with several caffeoyl residues, known as Wedding Bells Anthocyanin (HBA). Reddish-brown flowers of dusky mutants of Ipomoea nil contain Heavenly Blue Antocyanin (WBA) representing the most favorite flower hue for Japanese floriculturists [PMID 15842621]. About the pathways: Salvianin Pelargonidin 3-O-β-D-glucoside represents the starting compound that is stepwise converted into bisdemalonylsalvianin, the precursor for the aliphatic acylation with malonyl-CoA. Those reactions involve 5-O-glucosylation [PMID 10066805] and 3-aromatic acylation with caffeic acid [PMID 10845463] which may proceed via two parallel pathway branches. Bisdemalonylsalvianin is further malonylated twice on its 5-O-glucosidic moiety which is carried out by two different regio-specific malonyltransferases [PMID 11598135] [PMID 15165190]. Pelargonidin conjugates The 5-O-glucosylation of anthocyanidin-3-O-glucosides, catalyzed by the anthocyanin 5-O-glucosyltransferase (5-GT) does not significantly change the color of anthocyanins but is important for further modification of anthocyanin molecules [PMID 11905966] [PMID 10066805]. A significant contribution to intensification of color and color shift towards blue is accomplished by aromatic acylation with hydroxycinnamic acids of the anthocyanin molecules due to a bathochromic shift. The enzyme catalyzing this step, anthocyanin 3-O-glucoside-6"-O-acyltransferase has been characterized in Perilla frutescens [PMID 10845463]. The exact metabolic succession of aromatic acylation (C-ring 3-position, A-ring 5-position) of the anthocyanin glucosides (mono-, diglucoside) is not known and may depend on the species involved. The malonylation of anthocyanins, for instance catalyzed by the anthocyanidin 3-O-glucoside-6"-O-malonyltransferase [PMID 12481098] generally occurs under strict regiocontrol during the late stage of their biosynthesis. Other modifications of the anthocyanins involve further glycosylations catalyzed by anthocyanidin 3-O-glucoside-6"-O-rhamnosyltransferase and anthocyanidin 3-O-rutinoside-5-O-glucosyltransferase [PMID 751641]. Anthocyanin sophoroside The crucial step in the formation of anthocyanidin sophoroside as precursors for HBA and WBA in Ipomoea is catalyzed by the anthocyanidin 3-O-glucoside 2-O''-glucosyltransferase (3GGT). The enzyme adds glucose to anthocyanidin 3-glucosides at the 2''-O-position of the glucose moiety forming the corresponding sophorosides. Although the enzyme accepts all three major anthocyanidin 3-O-glucoside, anthocyanidin 3,5-diglucoside are not suitable substrates for the 3GGT [PMID 15842621].
